Pathway: Caprolactam degradation - Brevibacterium linens BS258
KEGG pathway bly00930
Organism: Brevibacterium linens BS258 (Prokaryotes > Bacteria > Actinomycetota > Brevibacterium)
Projected from a reference pathway through KEGG orthologs, so not all of it need apply to this organism.
Class: Metabolism > Xenobiotics biodegradation and metabolism

[Reactions]
* Adipyl-CoA => 5-Carboxy-2-pentenoyl-CoA. Adipyl-CoA + FAD <=> 5-Carboxy-2-pentenoyl-CoA + FADH2 (R06943, EC 1.3.99.-). Catalysed by acyl-CoA dehydrogenase: A2T55_02675.
* 5-Carboxy-2-pentenoyl-CoA => (3S)-3-Hydroxyadipyl-CoA. 5-Carboxy-2-pentenoyl-CoA + H2O <=> (3S)-3-Hydroxyadipyl-CoA (R06942, EC 4.2.1.17). Catalysed by enoyl-CoA hydratase: A2T55_06155; 3-hydroxyacyl-CoA dehydrogenase / enoyl-CoA hydratase / 3-hydroxybutyryl-CoA epimerase: A2T55_05090.
* (3S)-3-Hydroxyadipyl-CoA => 3-Oxoadipyl-CoA. (3S)-3-Hydroxyadipyl-CoA + NAD+ <=> 3-Oxoadipyl-CoA + NADH + H+ (R06941, EC 1.1.1.35). Catalysed by 3-hydroxyacyl-CoA dehydrogenase / enoyl-CoA hydratase / 3-hydroxybutyryl-CoA epimerase: A2T55_05090.
